Ribosome 30S subunit in Caldalkalibacillus thermarum TA2.A1

Genome GCF_019856495.1 (Bacilli); 21 of 21 orthologous groups present.

- RpsA, Ribosomal protein S1 (COG0539): HUR95_RS09465 (WP_222822498.1, 381 aa), HUR95_RS15995 (WP_237700184.1, 270 aa)
- RpsB, Ribosomal protein S2 (COG0052): HUR95_RS11720 (WP_007503194.1, 233 aa)
- RpsC, Ribosomal protein S3 (COG0092): HUR95_RS03255 (WP_007505921.1, 219 aa)
- RpsD, Ribosomal protein S4 or related protein (COG0522): HUR95_RS07525 (WP_222823154.1, 200 aa)
- RpsE, Ribosomal protein S5 (COG0098): HUR95_RS03310 (WP_007505910.1, 165 aa)
- RpsF, Ribosomal protein S6 (COG0360): HUR95_RS02300 (WP_007505368.1, 95 aa)
- RpsG, Ribosomal protein S7 (COG0049): HUR95_RS03205 (WP_042685906.1, 156 aa)
- RpsH, Ribosomal protein S8 (COG0096): HUR95_RS03295 (WP_007505913.1, 132 aa)
- RpsI, Ribosomal protein S9 (COG0103): HUR95_RS03400 (WP_007505892.1, 130 aa)
- RpsJ, Ribosomal protein S10 (COG0051): HUR95_RS03220 (WP_007505928.1, 102 aa)
- RpsK, Ribosomal protein S11 (COG0100): HUR95_RS03360 (WP_007505900.1, 129 aa)
- RpsL, Ribosomal protein S12 (COG0048): HUR95_RS03200 (WP_007505932.1, 137 aa)
- RpsM, Ribosomal protein S13 (COG0099): HUR95_RS03355 (WP_007505901.1, 122 aa)
- RpsN, Ribosomal protein S14 (COG0199): HUR95_RS03290 (WP_007505914.1, 61 aa)
- RpsO, Ribosomal protein S15P/S13E (COG0184): HUR95_RS11620 (WP_007505986.1, 89 aa)
- RpsP, Ribosomal protein S16 (COG0228): HUR95_RS10595 (WP_007505026.1, 89 aa)
- RpsQ, Ribosomal protein S17 (COG0186): HUR95_RS03270 (WP_007505918.1, 87 aa)
- RpsR, Ribosomal protein S18 (COG0238): HUR95_RS02290 (WP_007505365.1, 75 aa)
- RpsS, Ribosomal protein S19 (COG0185): HUR95_RS03245 (WP_007505923.1, 92 aa)
- RpsT, Ribosomal protein S20 (COG0268): HUR95_RS14295 (WP_007505527.1, 92 aa)
- RpsU, Ribosomal protein S21 (COG0828): HUR95_RS14160 (WP_007504950.1, 57 aa)
